L-arginine degradation via ADI pathway in Puniceibacterium antarcticum

Class: Amino-acid degradation. Proteins placed by automatic annotation (unreviewed entries).

Sub-pathway: carbamoyl phosphate from L-arginine
Step 1 of 2: arginine deiminase (EC 3.5.3.6). Genes: arcA (P775_22115, A0A2G8R8X1), arcA (P775_15715, A0A2G8RCL5), arcA (P775_07085, A0A2G8RHP2)
  L-arginine + H2O = L-citrulline + NH4(+) [RHEA:19597]
